Methylamine degradation in Flavobacterium xinjiangense

Class: One-carbon metabolism. Proteins placed by automatic annotation (unreviewed entries).

Other members. Genes: SAMN05216269_11417 (A0A1M7P5Q0)
